MapMan bin: Cell division > cytokinesis > phragmoplast disassembly > Katanin ATP-dependent microtubule severing complex
Species: Zea mays
Database: MapMan bin assignment (MapMan store resource 537)
Identifier: 13.4.4.2
Parent bin: Cell division > cytokinesis > phragmoplast disassembly
Child terms with annotated genes: Cell division > cytokinesis > phragmoplast disassembly > Katanin ATP-dependent microtubule severing complex > catalytic component KTN1 (1); Cell division > cytokinesis > phragmoplast disassembly > Katanin ATP-dependent microtubule severing complex > regulatory component (5)

Cell division > cytokinesis > phragmoplast disassembly > Katanin ATP-dependent microtubule severing complex > catalytic component KTN1 (1):
LOC100382477

Cell division > cytokinesis > phragmoplast disassembly > Katanin ATP-dependent microtubule severing complex > regulatory component (5):
- LOC103645569 (katanin p80 WD40 repeat-containing subunit B1 homolog)
- LOC103645759 (katanin p80 WD40 repeat-containing subunit B1 homolog)
- LOC100384397 (uncharacterized LOC100384397)
- LOC103643412 (katanin p80 WD40 repeat-containing subunit B1 homolog)
- LOC103642198 (katanin p80 WD40 repeat-containing subunit B1 homolog)
